FMN biosynthesis in Actinomarinicola tropica

Class: Cofactor biosynthesis. Proteins placed by automatic annotation (unreviewed entries).

Sub-pathway: FMN from riboflavin (ATP route)
Step 1 of 1: riboflavin kinase (EC 2.7.1.26); FAD synthase (EC 2.7.7.2). Genes: GH723_07005 (A0A5Q2RNV0)
  riboflavin + ATP = FMN + ADP + H(+) [RHEA:14357]
  FMN + ATP + H(+) = FAD + diphosphate [RHEA:17237]
